Pathway: Various types of N-glycan biosynthesis - Amborella trichopoda
KEGG pathway atr00513
Organism: Amborella trichopoda (Eukaryotes > Plants > Basal angiosperms > Amborella family)
Genes are placed on KEGG's reference pathway by orthology. The organism may not use every step.
Class: Metabolism > Glycan biosynthesis and metabolism

Reactions
(Glc)3 (GlcNAc)2 (Man)9 (PP-Dol)1 + Protein asparagine => Dolichyl diphosphate + (Glc)3 (GlcNAc)2 (Man)9 (Asn)1. Protein asparagine + G00008 <=> Dolichyl diphosphate + G00009 (R05976, EC 2.4.99.18). Catalysed by dolichyl-diphosphooligosaccharide---protein glycosyltransferase: STT3B (18437593), STT3A (18443362); dolichyl-diphosphooligosaccharide---protein glycosyltransferase subunit 1 (ribophorin I): 18445453, 18995797; dolichyl-diphosphooligosaccharide---protein glycosyltransferase subunit 2 (ribophorin II): HAP6 (18447158); dolichyl-diphosphooligosaccharide---protein glycosyltransferase subunit DAD1/OST2: 18440537; dolichyl-diphosphooligosaccharide---protein glycosyltransferase subunit DDOST/WBP1: DGL1 (18445912); dolichyl-diphosphooligosaccharide---protein glycosyltransferase subunit MAGT1/TUSC3: 18425473; oligosaccharyltransferase complex subunit OSTC: 18435666; transmembrane protein 258: 18448193; dolichyl-diphosphooligosaccharide--protein glycosyltransferase subunit KCP2: 18429780.
(GlcNAc)2 (Man)9 (Asn)1 => (GlcNAc)2 (Man)8 (Asn)1. H2O + G00011 <=> D-Mannose + G10694 (R06722, EC 3.2.1.209). Catalysed by endoplasmic reticulum Man9GlcNAc2 1,2-alpha-mannosidase: MNS3 (18435237).
(GlcNAc)2 (Man)8 (Asn)1 => (GlcNAc)2 (Man)5 (Asn)1. G10694 + 3 H2O <=> G00012 + 3 D-Mannose (R12479, EC 3.2.1.113). Catalysed by mannosyl-oligosaccharide alpha-1,2-mannosidase: MNS1 (18435677).
(GlcNAc)2 (Man)5 (Asn)1 => (GlcNAc)3 (Man)5 (Asn)1. UDP-N-acetyl-D-glucosamine + G00012 <=> UDP + G00013 (R05983, EC 2.4.1.101). Catalysed by alpha-1,3-mannosyl-glycoprotein beta-1,2-N-acetylglucosaminyltransferase: CGL1 (18445514).
(GlcNAc)3 (Man)5 (Asn)1 => (GlcNAc)3 (Man)3 (Asn)1. G00013 + 2 H2O <=> G00014 + 2 alpha-D-Mannose (R05984, EC 3.2.1.114). Catalysed by alpha-mannosidase II: GMII (18446724).
(GlcNAc)3 (Man)3 (Asn)1 => (GlcNAc)4 (Man)3 (Asn)1. UDP-N-acetyl-D-glucosamine + G00014 <=> UDP + G00015 (R05985, EC 2.4.1.143). Catalysed by alpha-1,6-mannosyl-glycoprotein beta-1,2-N-acetylglucosaminyltransferase: 18446103.
(GlcNAc)4 (Man)3 (Asn)1 => (GlcNAc)4 (Man)3 (Xyl)1 (Asn)1. UDP-D-xylose + G00015 <=> UDP + G00179 (R06016, EC 2.4.2.38). Catalysed by glycoprotein 2-beta-D-xylosyltransferase: XYLT (18446655).
(GlcNAc)4 (Man)3 (Xyl)1 (Asn)1 => (GlcNAc)4 (LFuc)1 (Man)3 (Xyl)1 (Asn)1. GDP-L-fucose + G00179 <=> GDP + G13056 (R09318, EC 2.4.1.214). Catalysed by glycoprotein 3-alpha-L-fucosyltransferase: 18421358.
(GlcNAc)3 (LFuc)1 (Man)3 (Asn)1 => (GlcNAc)3 (LFuc)2 (Man)3. GDP-L-fucose + G10770 <=> GDP + G05477 (R11318, EC 2.4.1.214). Catalysed by glycoprotein 3-alpha-L-fucosyltransferase: 18421358.
UDP-N-acetyl-D-glucosamine + N-Acetyl-D-glucosaminyldiphosphodolichol <=> UDP + N,N'-Chitobiosyldiphosphodolichol (R05970, EC 2.4.1.141). Catalysed by beta-1,4-N-acetylglucosaminyltransferase: 18440781; beta-1,4-N-acetylglucosaminyltransferase: 18439495.
GDP-D-mannose + N,N'-Chitobiosyldiphosphodolichol <=> GDP + G00003 (R05972, EC 2.4.1.142). Catalysed by beta-1,4-mannosyltransferase: 18446975.
GDP-D-mannose + G00003 <=> GDP + G00004 (R05973, EC 2.4.1.132). Catalysed by alpha-1,3/alpha-1,6-mannosyltransferase: 18445550.
G00005 + GDP-D-mannose <=> G10526 + GDP (R06127, EC 2.4.1.131). Catalysed by alpha-1,2-mannosyltransferase: LEW3 (18435261).
G10526 + GDP-D-mannose <=> G00006 + GDP (R06128, EC 2.4.1.131). Catalysed by alpha-1,2-mannosyltransferase: LEW3.
GDP-D-mannose + G00004 <=> GDP + G00005 (R06238, EC 2.4.1.257). Catalysed by alpha-1,3/alpha-1,6-mannosyltransferase: 18445550.
Dolichyl phosphate D-mannose + G00006 <=> Dolichyl phosphate + G10595 (R06258, EC 2.4.1.258). Catalysed by alpha-1,3-mannosyltransferase: ALG3 (18430288).
Dolichyl phosphate D-mannose + G10596 <=> Dolichyl phosphate + G10597 (R06260, EC 2.4.1.260). Catalysed by alpha-1,6-mannosyltransferase: ALG12 (18429228).
Dolichyl phosphate D-mannose + G10597 <=> Dolichyl phosphate + G00007 (R06261, EC 2.4.1.261). Catalysed by alpha-1,2-mannosyltransferase: EBS3 (18442118).

Interactions and regulation (reference wiring, genes placed by orthology)
Key: -> activation, -| inhibition, => induced expression, =| repressed expression, --- binding, -+- dissociation, ..> indirect effect, -/- lost interaction, ... state change.
MNS3 is linked to MNS1 (relation type not given)
MNS1 is linked to CGL1 (relation type not given)
CGL1 is linked to GMII (relation type not given)
GMII is linked to 18446103 [MGAT2] (relation type not given)
18446103 [MGAT2] is linked to XYLT (relation type not given)
XYLT is linked to 18421358 [glycoprotein 3-alpha-L-fucosyltransferase] (relation type not given)
18421358 [glycoprotein 3-alpha-L-fucosyltransferase] is linked to GALT1 and HEXO1 group (HEXO1, HEXO3, 105420149 [HEXA_B], 18448859 [HEXA_B], 18448862 [HEXA_B]) (relation type not given)
GALT1 is linked to FUT13 (relation type not given)
FUT13 is linked to HEXO1 group (relation type not given)

Other genes on the map
GALT1 (18422249): beta-1,3-galactosyltransferase GALT1 [K14413; EC 2.4.1.-]
FUT13 (18436672): alpha-(1,4)-fucosyltransferase [K14412; EC 2.4.1.65]
105420149: LOW QUALITY PROTEIN: beta-hexosaminidase 2-like [K12373; EC 3.2.1.52]
HEXO1 (18447517): beta-hexosaminidase 1 [K12373; EC 3.2.1.52]
HEXO3 (18448622): beta-hexosaminidase 3 [K12373; EC 3.2.1.52]
18448859: LOW QUALITY PROTEIN: beta-hexosaminidase 2 [K12373; EC 3.2.1.52]
18448862: beta-hexosaminidase 2 [K12373; EC 3.2.1.52]

Modules complete in this genome
N-glycosylation by oligosaccharyltransferase (M00072)
